A KEGG organism pathway
Organism: Castor canadensis (American beaver) (Eukaryotes > Animals > Mammals > Rodents)
Genes are placed on KEGG's reference pathway by orthology. The organism may not use every step.

## Interactions and regulation (reference wiring, genes placed by orthology)
* Key: -> activation, -| inhibition, => induced expression, =| repressed expression, --- binding, -+- dissociation, ..> indirect effect, -/- lost interaction, ... state change.
* Agt -> Agtr1
* Agtr1 -> Gnaq group (Gnaq, Gna11, 109699980 [GNAQ], 109700025 [GNAQ])
* Gnaq group -> Plcb3/Plcb1/Plcb2
* Plcb3/Plcb1/Plcb2 -> D-myo-Inositol 1,4,5-trisphosphate; Diacylglycerol
* Plcb3/Plcb1/Plcb2 -| Kcnk3/Kcnk9 (indirect effect)
* D-myo-Inositol 1,4,5-trisphosphate -> Itpr1 group (Itpr1, Itpr2, Itpr3, 109674831 [ITPR2])
* Diacylglycerol -> Prkca group (Prkca, Prkcb, Prkcg, Prkce)
* Prkca group ..> Prkd3/Prkd2 (phosphorylation)
* Prkd3/Prkd2 -> the complex of Atf1/109676974 [ATF1] + Creb1 group (Creb1, Atf2, Atf4, Creb3l3, Creb3l4, Creb3l1, Creb3, Creb3l2, Atf6b, 109676751 [CREB5]) (phosphorylation)
* Calcium cation -> Calml4 group (Calml4, Calm3, Calml6, Calm2, Calm1, Calml5, Calml3, 109674302 [CALM], 109674958 [CALM], 109680203 [CALM], 109691756 [CALM], 109700908 [CALM])
* Calml4 group -> Camk1d group (Camk1d, Camk1, Camk1g, Camk2d, Camk2b, Camk2a, Camk2g, Camk4)
* Camk1d group -> the complex of Atf1/109676974 [ATF1] + Creb1 group (phosphorylation)
* Nr4a2 => Star/109679870 [STAR]
* Nr4a1 => Star/109679870 [STAR]
* Creb1 group => Star/109679870 [STAR]
* Pomc is linked to Mc2r (relation type not given)
* Mc2r -> Gnas/109692786 [GNAS]
* Gnas/109692786 [GNAS] -> Adcy1 group (Adcy1, Adcy2, Adcy3, Adcy4, Adcy5, Adcy6, Adcy7, Adcy8, 109681681 [ADCY9], 109681696 [ADCY9])
* Adcy1 group -> 3',5'-Cyclic AMP
* 3',5'-Cyclic AMP -> Prkaca/Prkacb/109688701 [PKA]
* Prkaca/Prkacb/109688701 [PKA] -> the complex of Atf1/109676974 [ATF1] + Creb1 group (phosphorylation)
* Nppa -> Npr1
* Npr1 -> 3',5'-Cyclic GMP
* 3',5'-Cyclic GMP -> Pde2a

## Genes
* 109702728: LOW QUALITY PROTEIN: 3 beta-hydroxysteroid dehydrogenase/Delta 5-->4-isomerase type 1-like [K00070; EC 1.1.1.145, 5.3.3.1]
* 109702729: 3 beta-hydroxysteroid dehydrogenase/Delta 5-->4-isomerase-like isoform X1 [K00070; EC 1.1.1.145, 5.3.3.1]
* Cyp11a1 (109687652): cholesterol side-chain cleavage enzyme, mitochondrial [K00498; EC 1.14.15.6]
* Cyp21a2 (109689568): steroid 21-hydroxylase isoform X1 [K00513; EC 1.14.14.16]
* Atp1a1 (109681948): sodium/potassium-transporting ATPase subunit alpha-1 [K01539; EC 7.2.2.13]
* Atp1a3 (109688512): sodium/potassium-transporting ATPase subunit alpha-3 isoform X1 [K01539; EC 7.2.2.13]
* Atp1a4 (109690073): sodium/potassium-transporting ATPase subunit alpha-4 isoform X1 [K01539; EC 7.2.2.13]
* Atp1a2 (109690076): sodium/potassium-transporting ATPase subunit alpha-2 isoform X1 [K01539; EC 7.2.2.13]
* Atp1b2 (109674190): sodium/potassium-transporting ATPase subunit beta-2 isoform X1 [K01540]
* Atp1b1 (109687402): sodium/potassium-transporting ATPase subunit beta-1 [K01540]
* Atp1b4 (109698509): protein ATP1B4 isoform X1 [K01540]
* Atp1b3 (109699815): sodium/potassium-transporting ATPase subunit beta-3 [K01540]
* 109674302: calmodulin-alpha-like [K02183]
* 109674958: serine/threonine-protein phosphatase with EF-hands 1-like [K02183]
* 109680203: calmodulin-alpha-like [K02183]
* Calml4 (109688234): calmodulin-like protein 4 [K02183]
* Calm3 (109691221): calmodulin [K02183]
* Calml6 (109691449): LOW QUALITY PROTEIN: calmodulin-like protein 6 [K02183]
* 109691756: calmodulin-alpha-like [K02183]
* Calm2 (109696281): calmodulin [K02183]
* Calm1 (109699140): calmodulin [K02183]
* Calml5 (109700840): calmodulin-like protein 5 [K02183]
* Calml3 (109700844): calmodulin-like protein 3 [K02183]
* 109700908: calmodulin [K02183]
* Prkca (109687351): protein kinase C alpha type isoform X1 [K02677; EC 2.7.11.13]
* Agtr1 (109682820): type-1 angiotensin II receptor [K04166]
* Mc2r (109699704): adrenocorticotropic hormone receptor [K04200]
* Prkaca (109681298): cAMP-dependent protein kinase catalytic subunit alpha [K04345; EC 2.7.11.11]
* 109688701: cAMP-dependent protein kinase catalytic subunit beta [K04345; EC 2.7.11.11]
* Prkacb (109688706): cAMP-dependent protein kinase catalytic subunit beta-like [K04345; EC 2.7.11.11]
* Atf4 (109693025): cyclic AMP-dependent transcription factor ATF-4 [K04374]
* Atf2 (109689841): LOW QUALITY PROTEIN: cyclic AMP-dependent transcription factor ATF-2 [K04450]
* Nr4a1 (109685524): nuclear receptor subfamily 4 group A member 1 [K04465]
* Nr4a1 (109685527): nuclear receptor subfamily 4 group A member 1 isoform X1 [K04465]
* Camk2d (109685908): calcium\/calmodulin-dependent protein kinase type II subunit delta isoform X1 [K04515; EC 2.7.11.17]
* Camk2b (109685909): calcium\/calmodulin-dependent protein kinase type II subunit beta isoform X1 [K04515; EC 2.7.11.17]
* Camk2a (109690704): calcium/calmodulin-dependent protein kinase type II subunit alpha isoform X1 [K04515; EC 2.7.11.17]
* Camk2g (109696394): calcium\/calmodulin-dependent protein kinase type II subunit gamma isoform X1 [K04515; EC 2.7.11.17]
* Gnas (109692784): guanine nucleotide-binding protein G(s) subunit alpha isoforms XLas isoform X1 [K04632]
* 109692786: guanine nucleotide-binding protein G(s) subunit alpha [K04632]
* 109699980: guanine nucleotide-binding protein G(q) subunit alpha [K04634]
* Gnaq (109699997): guanine nucleotide-binding protein G(q) subunit alpha [K04634]
* 109700025: guanine nucleotide-binding protein G(q) subunit alpha [K04634]
* Gna11 (109691040): guanine nucleotide-binding protein subunit alpha-11 [K04635]
* Cacna1d (109674812): voltage-dependent L-type calcium channel subunit alpha-1D isoform X1 [K04851]
* Cacna1f (109697195): voltage-dependent L-type calcium channel subunit alpha-1F [K04853]
* Cacna1g (109681484): LOW QUALITY PROTEIN: voltage-dependent T-type calcium channel subunit alpha-1G [K04854]
* Cacna1h (109690189): voltage-dependent T-type calcium channel subunit alpha-1H-like [K04855]
* Cacna1i (109692658): LOW QUALITY PROTEIN: voltage-dependent T-type calcium channel subunit alpha-1I [K04856]
* Cacna1s (109696593): voltage-dependent L-type calcium channel subunit alpha-1S [K04857]
* Kcnk3 (109680304): potassium channel subfamily K member 3 [K04914]
* Kcnk9 (109678766): potassium channel subfamily K member 9-like [K04919]
* Itpr1 (109699340): inositol 1,4,5-trisphosphate receptor type 1 isoform X1 [K04958]
* 109674831: inositol 1,4,5-trisphosphate receptor type 2 [K04959]
* Itpr2 (109687056): LOW QUALITY PROTEIN: inositol 1,4,5-trisphosphate receptor type 2-like [K04959]
* Itpr3 (109686691): LOW QUALITY PROTEIN: inositol 1,4,5-trisphosphate receptor type 3 [K04960]
* Kcnj5 (109674154): G protein-activated inward rectifier potassium channel 4 isoform X1 [K04999]
* Pomc (109685682): proopiomelanocortin [K05228]
* Atp2b3 (109681646): plasma membrane calcium-transporting ATPase 3 [K05850; EC 7.2.2.10]
* Atp2b2 (109688961): LOW QUALITY PROTEIN: plasma membrane calcium-transporting ATPase 2 [K05850; EC 7.2.2.10]
* Atp2b1 (109689491): plasma membrane calcium-transporting ATPase 1 isoform X1 [K05850; EC 7.2.2.10]
* Atp2b4 (109694277): plasma membrane calcium-transporting ATPase 4 isoform X1 [K05850; EC 7.2.2.10]
* Plcb3 (109683285): 1-phosphatidylinositol 4,5-bisphosphate phosphodiesterase beta-3 [K05858; EC 3.1.4.11]
* Plcb1 (109684223): 1-phosphatidylinositol 4,5-bisphosphate phosphodiesterase beta-1 [K05858; EC 3.1.4.11]
* Plcb2 (109701244): 1-phosphatidylinositol 4,5-bisphosphate phosphodiesterase beta-2 [K05858; EC 3.1.4.11]
* Camk4 (109696025): calcium/calmodulin-dependent protein kinase type IV [K05869; EC 2.7.11.17]
* Creb1 (109691946): cyclic AMP-responsive element-binding protein 1 isoform X1 [K05870]
* Prkd3 (109688636): serine\/threonine-protein kinase D3 [K06070; EC 2.7.11.13]
* Prkd2 (109691212): serine\/threonine-protein kinase D2 [K06070; EC 2.7.11.13]
* Lipe (109691865): hormone-sensitive lipase isoform X1 [K07188; EC 3.1.1.79]
* Adcy1 (109694874): LOW QUALITY PROTEIN: adenylate cyclase type 1 [K08041; EC 4.6.1.1]
* Adcy2 (109695818): adenylate cyclase type 2 isoform X1 [K08042; EC 4.6.1.1]
* Adcy3 (109685686): LOW QUALITY PROTEIN: adenylate cyclase type 3 [K08043; EC 4.6.1.1]
* Adcy4 (109685852): adenylate cyclase type 4 isoform X1 [K08044; EC 4.6.1.1]
* Adcy5 (109701078): adenylate cyclase type 5 [K08045; EC 4.6.1.1]
* Adcy6 (109686365): LOW QUALITY PROTEIN: adenylate cyclase type 6 [K08046; EC 4.6.1.1]
* Adcy7 (109698373): LOW QUALITY PROTEIN: adenylate cyclase type 7 [K08047; EC 4.6.1.1]
* Adcy8 (109678665): LOW QUALITY PROTEIN: adenylate cyclase type 8 [K08048; EC 4.6.1.1]
* 109681681: adenylate cyclase type 9-like [K08049; EC 4.6.1.1]
* 109681696: adenylate cyclase type 9 [K08049; EC 4.6.1.1]
* Nr4a2 (109700729): nuclear receptor subfamily 4 group A member 2 [K08558]
* Camk1d (109682439): calcium\/calmodulin-dependent protein kinase type 1D [K08794; EC 2.7.11.17]
* Camk1 (109686994): calcium\/calmodulin-dependent protein kinase type 1 isoform X1 [K08794; EC 2.7.11.17]
* Camk1g (109697855): calcium\/calmodulin-dependent protein kinase type 1G [K08794; EC 2.7.11.17]
* 109676751: cyclic AMP-responsive element-binding protein 5 [K09047]
* Creb3l3 (109687810): LOW QUALITY PROTEIN: cyclic AMP-responsive element-binding protein 3-like protein 3 [K09048]
* Creb3l4 (109688048): cyclic AMP-responsive element-binding protein 3-like protein 4 isoform X1 [K09048]
* Creb3l1 (109692000): cyclic AMP-responsive element-binding protein 3-like protein 1 [K09048]
* Creb3 (109693373): cyclic AMP-responsive element-binding protein 3 [K09048]
* Creb3l2 (109700597): cyclic AMP-responsive element-binding protein 3-like protein 2 [K09048]
* Atf6b (109699672): cyclic AMP-dependent transcription factor ATF-6 beta isoform X1 [K09049]
* 109676974: activating transcription factor 1 [K09053]
* Atf1 (109696746): activating transcription factor 1 [K09053]
* Agt (109701338): angiotensinogen [K09821]
* Npr1 (109688055): atrial natriuretic peptide receptor 1 isoform X1 [K12323; EC 4.6.1.2]
* Nppa (109697786): natriuretic peptides A [K12334]
* Ldlr (109692527): LOW QUALITY PROTEIN: low-density lipoprotein receptor [K12473]
* Dagla (109686190): sn1-specific diacylglycerol lipase alpha [K13806; EC 3.1.1.116]
* Daglb (109692923): sn1-specific diacylglycerol lipase beta isoform X1 [K13806; EC 3.1.1.116]
* Scarb1 (109700549): scavenger receptor class B member 1 isoform X1 [K13885]
* Orai1 (109686395): calcium release-activated calcium channel protein 1 isoform X1 [K16056]
* 109679870: LOW QUALITY PROTEIN: steroidogenic acute regulatory protein, mitochondrial-like [K16931]
* Star (109688944): steroidogenic acute regulatory protein, mitochondrial [K16931]
* Prkce (109689908): protein kinase C epsilon type-like [K18050; EC 2.7.11.13]
* Pde2a (109686553): LOW QUALITY PROTEIN: cGMP-dependent 3',5'-cyclic phosphodiesterase [K18283; EC 3.1.4.17]
* Prkcb (109683738): protein kinase C beta type [K19662; EC 2.7.11.13]
* Prkcg (109693140): protein kinase C gamma type isoform X1 [K19663; EC 2.7.11.13]

The pathway described above: Aldosterone synthesis and secretion - Castor canadensis (American beaver)
KEGG pathway ccan04925
Class: Organismal Systems > Endocrine system
